A KEGG organism pathway
Organism: Apirhabdus apintestini (Prokaryotes > Bacteria > Enterobacteria > Apirhabdus)
Genes are placed on KEGG's reference pathway by orthology. The organism may not use every step.
Only part of this genome's gene assignments is listed here.

## Genes
  secA (QNH14_03635): preprotein translocase subunit SecA [K03070; EC 7.4.2.8]
  secB (QNH14_20255): preprotein translocase subunit SecB [K03071]
  secE (QNH14_22895): preprotein translocase subunit SecE [K03073]
  ffh (QNH14_14640): signal recognition particle subunit SRP54 [K03106; EC 3.6.5.4]
  tatB (QNH14_22725): sec-independent protein translocase protein TatB [K03117]
  yidC (QNH14_20840): YidC/Oxa1 family membrane protein insertase [K03217]
  sctC (QNH14_14300): type III secretion protein C [K03219]
  sctS (QNH14_12620): type III secretion protein S [K03227]
  tatE (QNH14_12135): sec-independent protein translocase protein TatE [K03425]
  vgrG (QNH14_16940): type VI secretion system secreted protein VgrG [K11904]
  tolC (QNH14_17715): outer membrane protein [K12340]

This pathway is Bacterial secretion system - Apirhabdus apintestini.
KEGG pathway aapt03070
Class: Environmental Information Processing > Membrane transport
